Pentose phosphate pathway in Mycoplasma pullorum B359 6
Subsystem of EMBL GEMs Mycoplasma pullorum B359 6, a genome-scale metabolic model of Mycoplasma pullorum B359 6. It holds 8 reactions and 7 genes.
The model file names no subsystems; reactions are grouped by the subsystem or pathway that their identifiers have in BiGG, VMH, KEGG or MetaCyc, so a group may be only a fragment of its pathway.

reaction | equation | compartment | EC | gene rule | PMID
EDA: 2-dehydro-3-deoxy-phosphogluconate aldolase | 2-Dehydro-3-deoxy-D-gluconate 6-phosphate → Glyceraldehyde 3-phosphate + Pyruvate | cytosol | 4.1.2.55 | WP_084107702.1 | -
TKT1: Transketolase | Alpha-D-Ribose 5-phosphate + D-Xylulose 5-phosphate ⇌ Glyceraldehyde 3-phosphate + Sedoheptulose 7-phosphate | cytosol | 2.2.1.1 | WP_073372596.1 | -
TKT2: Transketolase | D-Erythrose 4-phosphate + D-Xylulose 5-phosphate ⇌ D-Fructose 6-phosphate + Glyceraldehyde 3-phosphate | cytosol | 2.2.1.1 | WP_073372596.1 | -
PFK_3: Phosphofructokinase (s7p) | ATP + Sedoheptulose 7-phosphate → ADP + H+ + Sedoheptulose 1,7-bisphosphate | cytosol | 2.7.1.11 | WP_073372629.1 | -
FBA3: Sedoheptulose 1,7-bisphosphate D-glyceraldehyde-3-phosphate-lyase | Sedoheptulose 1,7-bisphosphate ⇌ Dihydroxyacetone phosphate + D-Erythrose 4-phosphate | cytosol | 4.1.2.13 | - | -
G6PI: Glucose 6 phosphate isomerase | D-Glucose 6-phosphate ⇌ Beta D glucose 6 phosphate | cytosol | 5.3.1.9 | WP_073372542.1 | -
RPI: Ribose-5-phosphate isomerase | Alpha-D-Ribose 5-phosphate ⇌ D-Ribulose 5-phosphate | cytosol | 5.3.1.6 | WP_073372459.1 | -
RPE: Ribulose 5-phosphate 3-epimerase | D-Ribulose 5-phosphate ⇌ D-Xylulose 5-phosphate | cytosol | 5.1.3.1 | WP_073372188.1 or WP_073372672.1 | -

Genes: WP_084107702.1, WP_073372542.1, WP_073372629.1, WP_073372188.1, WP_073372672.1, WP_073372459.1, WP_073372596.1